A KEGG organism pathway
Organism: Leuconostoc garlicum (Prokaryotes > Bacteria > Bacilli > Leuconostoc)
The steps and any description are KEGG's general ones. This genome's genes are matched to them by orthology.

Reactions
- L-Glutamate => L-Glutamyl 5-phosphate. ATP + L-Glutamate <=> ADP + L-Glutamyl 5-phosphate (R00239, EC 2.7.2.11). Catalysed by glutamate 5-kinase: A9176_01195.
- L-Glutamyl 5-phosphate => L-Glutamate 5-semialdehyde. L-Glutamate 5-semialdehyde + Orthophosphate + NADP+ <=> L-Glutamyl 5-phosphate + NADPH + H+ (R03313, EC 1.2.1.41). Catalysed by glutamate-5-semialdehyde dehydrogenase: A9176_01190.

Name of this pathway: Carbapenem biosynthesis - Leuconostoc garlicum
KEGG pathway lgc00332
Class: Metabolism > Biosynthesis of other secondary metabolites

Carbapenems are broad-spectrum beta-lactam antibiotics, which are often considered as the antibiotics of last resort. A naturally occurring carbapenem, thienamycin, was first discovered in Streptomyces cattleya. This diagram shows how a simple carbapenem, carbapenem-3-carboxylate, is synthesized from malonyl-CoA and pyrroline-5-carboxylate. For structurally complex carbapenems, such as thienamycin, olivanic acid, epi-thienamycin and carbapenems of the OA-6129 group, uncertainty remains about the mechanism and timing for the inversion of the C-5 carbapenam bridgehead, the desaturation of the C-2/C-3 bond and the attachment of the C-2 and C-6 side chains.
